Organism: Daucus carota
Source: MapMan bin assignment (PLAZA 5.0)

Genes assigned to this bin (3):
- DCAR_007856
- DCAR_004808
- DCAR_004810

MapMan bin: External stimuli response > toxic compounds > arsenic > vacuolar sequestration > glutathione S-conjugate transporter
Identifier: 26.7.2.4.1
Parent bin: External stimuli response > toxic compounds > arsenic > vacuolar sequestration
